A KEGG organism pathway
Organism: Roseovarius indicus (Prokaryotes > Bacteria > Alphaproteobacteria > Roseovarius)
The steps and any description are KEGG's general ones. This genome's genes are matched to them by orthology.

[Reaction sequence 1]
1. Uracil <=> 5,6-Dihydrouracil. 5,6-Dihydrouracil + NAD+ <=> Uracil + NADH + H+ (R00977, EC 1.3.1.1). Catalysed by dihydropyrimidine dehydrogenase (NAD+) subunit PreT: preT (RIdsm_00429); dihydropyrimidine dehydrogenase (NAD+) subunit PreA: preA (RIdsm_00427).
2. 5,6-Dihydrouracil <=> 3-Ureidopropionate. 5,6-Dihydrouracil + H2O <=> 3-Ureidopropionate (R02269, EC 3.5.2.2). Catalysed by dihydropyrimidinase: dht (RIdsm_00179).
3. 3-Ureidopropionate => beta-Alanine. 3-Ureidopropionate + H2O <=> beta-Alanine + CO2 + Ammonia (R00905, EC 3.5.1.6). Catalysed by beta-ureidopropionase / N-carbamoyl-L-amino-acid hydrolase: amaB_1 (RIdsm_00180), amaB_3 (RIdsm_01252).
4. New starting compound: Thymine <=> (R)-5,6-Dihydrothymine. (R)-5,6-Dihydrothymine + NAD+ <=> Thymine + NADH + H+ (R11026, EC 1.3.1.1). Catalysed by dihydropyrimidine dehydrogenase (NAD+) subunit PreT: preT; dihydropyrimidine dehydrogenase (NAD+) subunit PreA: preA.
5. (R)-5,6-Dihydrothymine <=> (R)-3-Ureidoisobutyrate. (R)-5,6-Dihydrothymine + H2O <=> (R)-3-Ureidoisobutyrate (R03055, EC 3.5.2.2). Catalysed by dihydropyrimidinase: dht.
6. (R)-3-Ureidoisobutyrate => (R)-3-Amino-2-methylpropanoate. (R)-3-Ureidoisobutyrate + H2O <=> (R)-3-Amino-2-methylpropanoate + CO2 + Ammonia (R04666, EC 3.5.1.6). Catalysed by beta-ureidopropionase / N-carbamoyl-L-amino-acid hydrolase: amaB_1, amaB_3.

[Reaction sequence 2]
1. UMP <=> UDP. ATP + UMP <=> ADP + UDP (R00158, EC 2.7.4.22). Catalysed by uridylate kinase: pyrH (RIdsm_02651).
2. UDP <=> UTP. ATP + UDP <=> ADP + UTP (R00156, EC 2.7.4.6). Catalysed by nucleoside-diphosphate kinase: ndk (RIdsm_03124).
3. UTP => CTP. ATP + UTP + Ammonia <=> ADP + Orthophosphate + CTP (R00571, EC 6.3.4.2). Catalysed by CTP synthase: pyrG (RIdsm_03297). Alternatively: ATP + UTP + L-Glutamine + H2O <=> ADP + Orthophosphate + CTP + L-Glutamate (R00573, EC 6.3.4.2). Catalysed by CTP synthase: pyrG.
4. CTP <=> CDP. ATP + CDP <=> ADP + CTP (R00570, EC 2.7.4.6). Catalysed by nucleoside-diphosphate kinase: ndk.

[Reaction sequence 3]
1. L-Glutamine => Carbamoyl phosphate. 2 ATP + L-Glutamine + HCO3- + H2O <=> 2 ADP + Orthophosphate + L-Glutamate + Carbamoyl phosphate (R00575, EC 6.3.5.5). Catalysed by carbamoyl-phosphate synthase large subunit: carB (RIdsm_03853); carbamoyl-phosphate synthase small subunit: carA (RIdsm_01710).
2. Carbamoyl phosphate => N-Carbamoyl-L-aspartate. Carbamoyl phosphate + L-Aspartate <=> Orthophosphate + N-Carbamoyl-L-aspartate (R01397, EC 2.1.3.2). Catalysed by aspartate carbamoyltransferase catalytic subunit: pyrB (RIdsm_00477).
3. N-Carbamoyl-L-aspartate <=> (S)-Dihydroorotate. (S)-Dihydroorotate + H2O <=> N-Carbamoyl-L-aspartate (R01993, EC 3.5.2.3). Catalysed by dihydroorotase: pyrC_1 (RIdsm_00481), pyrC_2 (RIdsm_02413).
4. (S)-Dihydroorotate <=> Orotate. (S)-Dihydroorotate + Quinone <=> Orotate + Hydroquinone (R01868, EC 1.3.5.2). Catalysed by dihydroorotate dehydrogenase: pyrD (RIdsm_00280).
5. Orotate + 5-Phospho-alpha-D-ribose 1-diphosphate <=> Orotidine 5'-phosphate. Orotidine 5'-phosphate + Diphosphate <=> Orotate + 5-Phospho-alpha-D-ribose 1-diphosphate (R01870, EC 2.4.2.10). Catalysed by orotate phosphoribosyltransferase: pyrE (RIdsm_02410).
6. Orotidine 5'-phosphate => UMP. Orotidine 5'-phosphate <=> UMP + CO2 (R00965, EC 4.1.1.23). Catalysed by orotidine-5'-phosphate decarboxylase: pyrF (RIdsm_04517).

[Reaction sequence 4]
1. UDP => dUDP. dUDP + Thioredoxin disulfide + H2O <=> Thioredoxin + UDP (R02018, EC 1.17.4.1). Catalysed by ribonucleoside-diphosphate reductase alpha chain: nrdJ (RIdsm_02483), nrdZ (RIdsm_02138).
2. dUDP <=> dUTP. ATP + dUDP <=> ADP + dUTP (R02331, EC 2.7.4.6). Catalysed by nucleoside-diphosphate kinase: ndk.
3. dUTP => dUMP. dUTP + H2O <=> dUMP + Diphosphate (R02100, EC 3.6.1.23). Catalysed by dUTP diphosphatase: dut (RIdsm_04966).
4. dUMP => dTMP. 5,10-Methylenetetrahydrofolate + dUMP + NADPH + H+ <=> Tetrahydrofolate + dTMP + NADP+ (R06613, EC 2.1.1.148). Catalysed by thymidylate synthase (FAD): thyX (RIdsm_03346).
5. dTMP => dTDP. ATP + dTMP <=> ADP + dTDP (R02094, EC 2.7.4.9). Catalysed by dTMP kinase: tmk (RIdsm_01655).
6. dTDP <=> dTTP. ATP + dTDP <=> ADP + dTTP (R02093, EC 2.7.4.6). Catalysed by nucleoside-diphosphate kinase: ndk.

[Reaction sequence 5]
1. ADP => dADP. dADP + Thioredoxin disulfide + H2O <=> Thioredoxin + ADP (R02017, EC 1.17.4.1). Catalysed by ribonucleoside-diphosphate reductase alpha chain: nrdJ, nrdZ.
2. dADP => dATP. ATP + dADP <=> ADP + dATP (R01137, EC 2.7.4.6). Catalysed by nucleoside-diphosphate kinase: ndk.
3. New starting compound: GDP => dGDP. dGDP + Thioredoxin disulfide + H2O <=> GDP + Thioredoxin (R02019, EC 1.17.4.1). Catalysed by ribonucleoside-diphosphate reductase alpha chain: nrdJ, nrdZ.
4. dGDP => dGTP. ATP + dGDP <=> ADP + dGTP (R01857, EC 2.7.4.6). Catalysed by nucleoside-diphosphate kinase: ndk.
5. New starting compound: CDP => dCDP. dCDP + Thioredoxin disulfide + H2O <=> Thioredoxin + CDP (R02024, EC 1.17.4.1). Catalysed by ribonucleoside-diphosphate reductase alpha chain: nrdJ, nrdZ.
6. dCDP <=> dCTP. ATP + dCDP <=> ADP + dCTP (R02326, EC 2.7.4.6). Catalysed by nucleoside-diphosphate kinase: ndk.
7. New starting compound: UDP => dUDP. Reaction R02018 (nrdJ, nrdZ), as in step 1 of reaction sequence 4.
8. dUDP <=> dUTP. Reaction R02331 (ndk), as in step 2 of reaction sequence 4.

[Further reactions]
Uracil => (Z)-3-Ureidoacrylate peracid. Uracil + Reduced FMN + Oxygen <=> (Z)-3-Ureidoacrylate peracid + FMN (R09936, EC 1.14.99.46). Catalysed by flavin reductase: rutF_2 (RIdsm_01868).
(Z)-3-Ureidoacrylate peracid => (Z)-3-Peroxyaminoacrylate. (Z)-3-Ureidoacrylate peracid + H2O <=> (Z)-3-Peroxyaminoacrylate + Carbamate (R09947, EC 3.5.1.110). Catalysed by ureidoacrylate peracid hydrolase: rutB (RIdsm_01308).
Uracil => UMP. UMP + Diphosphate <=> Uracil + 5-Phospho-alpha-D-ribose 1-diphosphate (R00966, EC 2.4.2.9). Catalysed by uracil phosphoribosyltransferase: upp (RIdsm_03940).
UMP => Uridine. UMP + H2O <=> Uridine + Orthophosphate (R00963, EC 3.1.3.5). Catalysed by 5'/3'-nucleotidase: surE (RIdsm_02394); 5'-nucleotidase / UDP-sugar diphosphatase: yfkN_2 (RIdsm_00282).
Uracil <=> Pseudouridine 5'-phosphate. Uracil + D-Ribose 5-phosphate <=> Pseudouridine 5'-phosphate + H2O (R01055, EC 4.2.1.70). Catalysed by pseudouridylate synthase: psuG (RIdsm_02698).
dUMP => dUDP. ATP + dUMP <=> ADP + dUDP (R02098, EC 2.7.4.9). Catalysed by dTMP kinase: tmk.
dUMP => Deoxyuridine. dUMP + H2O <=> Deoxyuridine + Orthophosphate (R02102, EC 3.1.3.5, 3.1.3.89). Catalysed by 5'/3'-nucleotidase: surE; 5'-nucleotidase: RIdsm_05269; 5'-nucleotidase / UDP-sugar diphosphatase: yfkN_2.
Deoxyuridine => dUMP. ATP + Deoxyuridine <=> ADP + dUMP (R02099, EC 2.7.1.21). Catalysed by thymidine kinase: tdk (RIdsm_04130).
Deoxyuridine <=> Uracil. Deoxyuridine + Orthophosphate <=> Uracil + 2-Deoxy-D-ribose 1-phosphate (R02484, EC 2.4.2.4). Catalysed by thymidine phosphorylase: deoA (RIdsm_03942).
dTMP => Thymidine. dTMP + H2O <=> Thymidine + Orthophosphate (R01569, EC 3.1.3.5, 3.1.3.89). Catalysed by 5'/3'-nucleotidase: surE; 5'-nucleotidase: RIdsm_05269; 5'-nucleotidase / UDP-sugar diphosphatase: yfkN_2.
Thymidine => dTMP. ATP + Thymidine <=> ADP + dTMP (R01567, EC 2.7.1.21). Catalysed by thymidine kinase: tdk.
Thymidine <=> Thymine + 2-Deoxy-D-ribose 1-phosphate. Thymidine + Orthophosphate <=> Thymine + 2-Deoxy-D-ribose 1-phosphate (R01570, EC 2.4.2.4). Catalysed by thymidine phosphorylase: deoA.
dTTP => dTMP. dTTP + H2O <=> dTMP + Diphosphate (R11323, EC 3.6.1.9, 3.6.1.-). Catalysed by nucleoside triphosphate diphosphatase: mazG (RIdsm_03146); nucleoside triphosphate pyrophosphatase: yceF (RIdsm_05239), yhdE (RIdsm_03732).
Ureidoacrylate => Aminoacrylate + Carbamate. Ureidoacrylate + H2O <=> Aminoacrylate + Carbamate (R09980, EC 3.5.1.110). Catalysed by ureidoacrylate peracid hydrolase: rutB.
UTP => UMP. UTP + H2O <=> UMP + Diphosphate (R00662, EC 3.6.1.9, 3.6.1.-). Catalysed by nucleoside triphosphate diphosphatase: mazG; nucleoside triphosphate pyrophosphatase: yceF, yhdE.
CTP => CMP. CTP + H2O <=> CMP + Diphosphate (R00515, EC 3.6.1.9, 3.6.1.-). Catalysed by nucleoside triphosphate diphosphatase: mazG; nucleoside triphosphate pyrophosphatase: yceF, yhdE.
Cytosine => Uracil. Cytosine + H2O <=> Uracil + Ammonia (R00974, EC 3.5.4.1). Catalysed by cytosine/creatinine deaminase: tadA_2 (RIdsm_02259).
CMP => Cytidine. CMP + H2O <=> Cytidine + Orthophosphate (R00511, EC 3.1.3.5). Catalysed by 5'/3'-nucleotidase: surE; 5'-nucleotidase / UDP-sugar diphosphatase: yfkN_2.
CMP <=> CDP. ATP + CMP <=> ADP + CDP (R00512, EC 2.7.4.25). Catalysed by CMP/dCMP kinase: cmk (RIdsm_04122).
dCMP => Deoxycytidine. dCMP + H2O <=> Deoxycytidine + Orthophosphate (R01664, EC 3.1.3.5, 3.1.3.89). Catalysed by 5'/3'-nucleotidase: surE; 5'-nucleotidase: RIdsm_05269; 5'-nucleotidase / UDP-sugar diphosphatase: yfkN_2.
dCMP <=> dCDP. ATP + dCMP <=> ADP + dCDP (R01665, EC 2.7.4.25). Catalysed by CMP/dCMP kinase: cmk.
2'-Deoxy-5-hydroxymethylcytidine-5'-diphosphate => 2'-Deoxy-5-hydroxymethylcytidine-5'-triphosphate. 2'-Deoxy-5-hydroxymethylcytidine-5'-diphosphate + ATP <=> 2'-Deoxy-5-hydroxymethylcytidine-5'-triphosphate + ADP (R00139, EC 2.7.4.6). Catalysed by nucleoside-diphosphate kinase: ndk.
Deoxycytidine => Deoxyuridine. Deoxycytidine + H2O <=> Deoxyuridine + Ammonia (R02485, EC 3.5.4.5). Catalysed by cytidine deaminase: cdd (RIdsm_03943).
dCTP => dUTP. dCTP + H2O <=> dUTP + Ammonia (R02325, EC 3.5.4.13). Catalysed by dCTP deaminase: RIdsm_03027.
Cytidine => Uridine. Cytidine + H2O <=> Uridine + Ammonia (R01878, EC 3.5.4.5). Catalysed by cytidine deaminase: cdd.
5-Methylcytosine => Thymine. 5-Methylcytosine + H2O <=> Thymine + Ammonia (R01411, EC 3.5.4.1). Catalysed by cytosine/creatinine deaminase: tadA_2.
2',3'-Cyclic UMP => 3'-UMP. 2',3'-Cyclic UMP + H2O <=> 3'-UMP (R03538, EC 3.1.4.16). Catalysed by 2',3'-cyclic-nucleotide 2'-phosphodiesterase / 3'-nucleotidase: yfkN_1 (RIdsm_00147); 2',3'-cyclic-nucleotide 2'-phosphodiesterase: RIdsm_03435.
3'-UMP => Uridine. 3'-UMP + H2O <=> Uridine + Orthophosphate (R01877, EC 3.1.3.6). Catalysed by 2',3'-cyclic-nucleotide 2'-phosphodiesterase / 3'-nucleotidase: yfkN_1; 5'/3'-nucleotidase: surE.
2',3'-Cyclic CMP => 3'-CMP. 2',3'-Cyclic CMP + H2O <=> 3'-CMP (R03929, EC 3.1.4.16). Catalysed by 2',3'-cyclic-nucleotide 2'-phosphodiesterase / 3'-nucleotidase: yfkN_1; 2',3'-cyclic-nucleotide 2'-phosphodiesterase: RIdsm_03435.
3'-CMP => Cytidine. 3'-CMP + H2O <=> Cytidine + Orthophosphate (R02370, EC 3.1.3.6). Catalysed by 2',3'-cyclic-nucleotide 2'-phosphodiesterase / 3'-nucleotidase: yfkN_1; 5'/3'-nucleotidase: surE.

Name of this pathway: Pyrimidine metabolism - Roseovarius indicus
KEGG pathway rid00240
Class: Metabolism > Nucleotide metabolism

[Modules complete in this genome]
Pyrimidine degradation, uracil => beta-alanine, thymine => 3-aminoisobutanoate (M00046)
Pyrimidine ribonucleotide biosynthesis, UMP => UDP/UTP,CDP/CTP (M00052)
